phytate degradation I

Organism: Zea mays M162W
Source: MaizeGDB_E2P2_M162W E2P2 pathway table (computationally predicted pathway/genome database)

Identifier: PWY-4702
Pathway class: Phytate Degradation
Evidence in the reference record: experimental
References: PMID 10879469, 12405789

Summary (from the reference record of this pathway):
General Information: Phytate (phytic acid) is the most abundant myo-inositol phosphate (hexakisphosphate) in plant cells. Phytate serves as a storage form of myo-inositol, phosphate and mineral nutrients for utilization during seed germination and seedling growth. It is deposited within single-membrane storage organelles referred to as protein bodies and is usually present as mixed complexes with minerals (K+, Mg2+, Ca2+, Fe2+, Zn2+) known as phytin [PMID 11590064, 8744268]. Up to 80% of the total seed phosphorus is stored in phytin [PMID 15700415]. Although phytate is found in large quantities in seeds, it is also present in other plant tissues and organs such as pollen, roots, tuber and turions (for review see [PMID 14568069]). The potential of phytate to form very stable complexes with mineral and proteins confers upon this molecule its notorious antinutritional properties. Humans and monogastric animals lack the hydrolytic phytases in their digestive tract. Therefore, the high concentrations of phytate in food grains and its ability to chelate mineral cations compromise mineral absorption. Undigested phytate in animal waste also contributes to eutrophication and environmental phosphorus pollution [PMID 11590064, 11906835]. The degradation of phytate is achieved by a group of enzymes called phytases which have been mostly studied in microorganisms and plants. Phytases belong to a special class of phosphomonoesterases and are capable of initiating the stepwise release of phosphate from phytate. Phytases are used to reduce the level of phosphate pollution in areas of intensive animal production. Addition of adequate amounts of microbial phytases in animal feed improves the utilization of phosphate from phytate, allowing for a reduction in inorganic phosphate supplementation in the diets for simple-stomached animals. As a result, the fecal phosphate excretion of these animals may be reduced by up to 50%. Finally, phytases can improve the nutritional value of plant-based foods (especially grains) by increasing the availability of the minerals chelated in phytin. This Pathway in Plants: The degradation of phytate into myo-inositol phosphate intermediates and, finally, myo-inositol, is performed by phytases which catalyze the removal of all the phosphate residues of the phytate molecule in a sequential order. Each myo-inositol intermediate is released from the enzyme and may become a substrate for further hydrolysis [PMID 12405789]. To date two main types of phytases have been described: 3-phytases (myo-inositol hexakisphosphate 3-phosphorylase, EC 3.1.3.8) and 4-phytases (myo-inositol hexakisphosphate 6-phosphorylase, EC 3.1.3.26), which lead to the production of Ins(1,2,4,5,6)P5 and Ins(1,2,3,5,6)P5, respectively, from phytate. The main phytate degradation route elucidated in legumes, cereals, Saccharomyces cerevisiae and Pseudomonas, then, goes from the conversion of either of these two compounds to Ins(1,2,5,6)P4, Ins(1,2,6)P3 and Ins(1,2)P2 [PMID 12405789]. A minor route proceeds through the dephosphorylation of Ins(1,2,3,5,6)P5 to Ins(1,2,3,6)P4. This minor branch results from lesser activities from the same enzymes involved in the catalysis of the reaction of the main branch, rather than that of the activity of a different set of enzymes [PMID 12405789, 10879469]. Note on Inositol Phosphates: Inositol phosphates containing the (1,2,3)-trisphosphate cluster are iron-binding antioxidants [PMID 9034232], and Ins(1,2,3,6)P4 has a structure that is moderately effective in opening calcium channels [PMID 9160166, 8141257]. In addition, Ins(1,2,6)P3 has anti-inflammatory and antisecretory properties.

Reaction steps:
1. phytate + H2O => D-myo-inositol (1,2,3,5,6) pentakisphosphate + phosphate (EC 3.1.3.26; RXN-7241)
   enzyme: 4-phytase, encoded by Zm00033ab333420
2. D-myo-inositol (1,2,3,5,6) pentakisphosphate + H2O => D-myo-inositol (1,2,3,6) tetrakisphosphate + phosphate (RXN-7247)
   no enzyme is linked to this step in the database
3. D-myo-inositol (1,2,3,6) tetrakisphosphate + H2O => D-myo-inositol (1,2,3) trisphosphate + phosphate (RXN-7248)
   no enzyme is linked to this step in the database
4. D-myo-inositol (1,2,3) trisphosphate + H2O => D-myo-inositol (1,2) bisphosphate + phosphate (EC 3.1.3.62; RXN-7250)
   enzyme: multiple inositol-polyphosphate phosphatase, encoded by Zm00033ab065490
5. D-myo-inositol (1,2,3,6) tetrakisphosphate + H2O => D-myo-inositol (1,2,6) trisphosphate + phosphate (RXN-7249)
   no enzyme is linked to this step in the database
   follows step 2
6. phytate + H2O => D-myo-inositol (1,2,4,5,6)-pentakisphosphate + phosphate (EC 3.1.3.8; RXN0-1001)
   enzyme: 3-phytase, encoded by Zm00033ab067700, Zm00033ab186760
7. D-myo-inositol (1,2,4,5,6)-pentakisphosphate + H2O => D-myo-inositol (1,2,5,6) tetrakisphosphate + phosphate (RXN-7243)
   no enzyme is linked to this step in the database
8. D-myo-inositol (1,2,3,5,6) pentakisphosphate + H2O => D-myo-inositol (1,2,5,6) tetrakisphosphate + phosphate (RXN-7242)
   no enzyme is linked to this step in the database
   follows step 1
9. D-myo-inositol (1,2,5,6) tetrakisphosphate + H2O => D-myo-inositol (1,2,6) trisphosphate + phosphate (RXN-7244)
   no enzyme is linked to this step in the database
   follows step 7
10. D-myo-inositol (1,2,6) trisphosphate + H2O => D-myo-inositol (1,2) bisphosphate + phosphate (RXN-7245)
   no enzyme is linked to this step in the database
   follows step 5
11. D-myo-inositol (1,2) bisphosphate + H2O => 1D-myo-inositol 1-monophosphate + phosphate (EC 3.1.3; RXN-7251)
   no enzyme is linked to this step in the database
   follows step 4
12. H2O + 1D-myo-inositol 1-monophosphate => myo-inositol + phosphate (EC 3.1.3.25; RXN0-5408)
   no enzyme is linked to this step in the database
13. D-myo-inositol (1,2) bisphosphate + H2O => 1D-myo-inositol 2-monophosphate + phosphate (EC 3.1.3.62; RXN-7246)
   no enzyme is linked to this step in the database
   follows step 4, 10
14. 1D-myo-inositol 2-monophosphate + H2O => myo-inositol + phosphate (EC 3.1.3.25; RXN-7253)
   enzyme: inositol-phosphate phosphatase, encoded by Zm00033ab052130, Zm00033ab219800, Zm00033ab353460

Genes (7): Zm00033ab333420, Zm00033ab065490, Zm00033ab067700, Zm00033ab186760, Zm00033ab052130, Zm00033ab219800, Zm00033ab353460
